Organism: Nonomuraea ATCC 55076, genome GCF_002057455.1 (Actinomycetota); 6 of 9 orthologous groups of one pathway present.

- SecA, Preprotein translocase subunit SecA (COG0653): BKM31_RS15695 (WP_155127275.1, 619 aa), BKM31_RS38895 (WP_080042852.1, 929 aa), BKM31_RS54845 (WP_080045666.1, 736 aa)
- SecE, Preprotein translocase subunit SecE (COG0690): BKM31_RS41080 (WP_080043257.1, 81 aa)
- SecY, Preprotein translocase subunit SecY (COG0201): BKM31_RS30050 (WP_080041334.1, 429 aa), BKM31_RS40855 (WP_080043224.1, 434 aa)
- Srp, Signal recognition particle GTPase Srp/Ffh (COG0541): BKM31_RS35835 (WP_080042342.1, 517 aa)
- FtsY, Signal recognition particle GTPase FtsY (COG0552): BKM31_RS54205 (WP_080045559.1, 392 aa)
- YidC, Membrane protein insertase Oxa1/YidC/SpoIIIJ (COG0706): BKM31_RS45350 (WP_080043991.1, 215 aa), BKM31_RS46380 (WP_080044165.1, 316 aa)
Not found in this genome: SecB (COG1952), SecG (COG1314), Oxa1 (COG1422)

Pathway or system: Sec pathway.
